Cytoskeleton organisation > microtubular network > Kinesin microtubule-based motor protein activities > motor protein (Kinesin-14)
Aquilegia oxysepala, MapMan bin assignment (PLAZA 5.0)

Identifier: 20.1.3.12
Parent bin: Cytoskeleton organisation > microtubular network > Kinesin microtubule-based motor protein activities

Genes assigned to this bin (14):
Aqoxy4G00059, Aqoxy6G00164, Aqoxy5G00504, Aqoxy5G00610_Aqoxy5G00611, Aqoxy6G03061, Aqoxy1G03802, Aqoxy2G03340, Aqoxy2G00217, Aqoxy6G01438, Aqoxy4G02308, Aqoxy1G03803, Aqoxy7G00325, Aqoxy2G02855, Aqoxy6G01483
